Glycine, serine, alanine, and threonine metabolism in Hellea balneolensis DSM 19091
Subsystem of EMBL GEMs Hellea balneolensis DSM 19091, a genome-scale metabolic model of Hellea balneolensis DSM 19091. It holds 3 reactions and 2 genes.
The model file names no subsystems; reactions are grouped by the subsystem or pathway that their identifiers have in BiGG, VMH, KEGG or MetaCyc, so a group may be only a fragment of its pathway.

reaction | equation | compartment | EC | gene rule | PMID
GLYATi: Glycine C acetyltransferase  irreversible | L-2-Amino-3-oxobutanoate + CoA => Acetyl-CoA + Glycine | cytosol | 2.3.1.37 | WP_026940632.1 | -
THRA2i: L-allo-Threonine Aldolase | L-Allo-threonine => Acetaldehyde + Glycine | cytosol | 4.1.2.5 | WP_026940528.1 | -
THRAi: Threonine aldolase | L-Threonine => Acetaldehyde + Glycine | cytosol | 4.1.2.5 | WP_026940528.1 | -

Genes: WP_026940632.1, WP_026940528.1